Organism: Loa loa. Proteins placed by automatic annotation (unreviewed entries).

Sub-pathway: XMP from IMP
Step 1 of 1: IMP dehydrogenase (EC 1.1.1.205). Genes: A0A1I7V858
  IMP + NAD(+) + H2O = XMP + NADH + H(+) [RHEA:11708]

Pathway: XMP biosynthesis via de novo pathway (purine metabolism) in Loa loa.
